One subsystem of EMBL GEMs Methylobacterium gossipiicola Gh 105, a genome-scale metabolic model of Methylobacterium gossipiicola Gh 105: 9 reactions and 1 gene.
The model file names no subsystems; reactions are grouped by the subsystem or pathway that their identifiers have in BiGG, VMH, KEGG or MetaCyc, so a group may be only a fragment of its pathway.

reaction | equation | compartment | EC | gene rule | PMID
FASm220 | 3 H+ + (S)-Methylmalonyl-CoA + 2 NADPH + Arachidic acid => CO2 + CoA + H2O + 2 NADP+ + Methyl behenic acid | cytosol | - | WP_091967795.1 | -
FASm240 | 3 H+ + (S)-Methylmalonyl-CoA + 2 NADPH + Methyl behenic acid => CO2 + CoA + H2O + 2 NADP+ + Dimethyl lignoceric acid | cytosol | - | WP_091967795.1 | -
FASm260 | 3 H+ + (S)-Methylmalonyl-CoA + 2 NADPH + Dimethyl lignoceric acid => CO2 + CoA + H2O + 2 NADP+ + Tri-methyl hexacosanoate | cytosol | - | WP_091967795.1 | -
FASm280 | 3 H+ + (S)-Methylmalonyl-CoA + 2 NADPH + Tri-methyl hexacosanoate => CO2 + CoA + H2O + 2 NADP+ + Tetra-methyl octacosanoate | cytosol | - | WP_091967795.1 | -
PDIMAS | 2 H+ + 2 Tetra-methyl octacosanoate + Phthiocerol A => 2 H2O + Phthiocerol dimycocerosate A (Mtb) | cytosol | - | - | -
PREPTHS | 14 H+ + 2 Malonyl-CoA + 2 (S)-Methylmalonyl-CoA + 10 NADPH + Eicosanoyl-ACP (n-C20:0) => 2 CO2 + 4 CoA + 5 H2O + 10 NADP+ + Phthiocerol precursor bound ACP | cytosol | - | - | -
PREPHACPH | H2O + Phthiocerol precursor bound ACP => Acyl carrier protein + H+ + Phthiocerol precursor | cytosol | - | - | -
PHTHDLS | H+ + Phthiocerol precursor => CO2 + Phthiodolone | cytosol | - | - | -
PHTHS | S-Adenosyl-L-methionine + NADPH + Phthiodolone => S-Adenosyl-L-homocysteine + NADP+ + Phthiocerol A | cytosol | - | - | -

Subsystem: Membrane Metabolism